A KEGG organism pathway
Organism: Massilia litorea (Prokaryotes > Bacteria > Betaproteobacteria > Massilia)
Derived from the reference map by orthology, which does not show that the pathway is active here.

[Reactions]
  Trinitrotoluene => 4-Hydroxylamino-2,6-dinitrotoluene. Trinitrotoluene + 2 NADPH + 2 H+ <=> 4-Hydroxylamino-2,6-dinitrotoluene + 2 NADP+ + H2O (R08014, EC 1.-.-.-). Catalysed by N-ethylmaleimide reductase: LPB04_02990.
  Trinitrotoluene => 4-Hydroxylamino-2,6-dinitrotoluene. Trinitrotoluene + 2 NADH + 2 H+ <=> 4-Hydroxylamino-2,6-dinitrotoluene + 2 NAD+ + H2O (R08017, EC 1.-.-.-). Catalysed by N-ethylmaleimide reductase: LPB04_02990.
  Trinitrotoluene => 2-Hydroxylamino-4,6-dinitrotoluene. Trinitrotoluene + 2 NADH + 2 H+ <=> 2-Hydroxylamino-4,6-dinitrotoluene + 2 NAD+ + H2O (R08042, EC 1.-.-.-). Catalysed by N-ethylmaleimide reductase: LPB04_02990.

Name of this pathway: Nitrotoluene degradation - Massilia litorea
KEGG pathway mlir00633
Class: Metabolism > Xenobiotics biodegradation and metabolism
